MapMan bin: RNA processing > RNA modification > tRNA maturation > tRNA thiolation CTU1-URM1 pathway > CTU1-CTU2 tRNA thiouridylase complex > component CTU1
Species: Chenopodium quinoa
Database: MapMan bin assignment (MapMan store resource 546)
Identifier: 16.2.4.13.4.1
Parent bin: RNA processing > RNA modification > tRNA maturation > tRNA thiolation CTU1-URM1 pathway > CTU1-CTU2 tRNA thiouridylase complex

Genes assigned to this bin (2):
- aur62013834-ra
- aur62036771-ra
